# Photosynthesis > photophosphorylation > Cytb6/f to PS-I electron carriers

Organism: Zea mays
Source: MapMan bin assignment (MapMan store resource 537)

Photosynthesis > photophosphorylation > Cytb6/f to PS-I electron carriers > plastocyanin copper-protein (PetE) (2):
LOC103629356, LOC100192779

Photosynthesis > photophosphorylation > Cytb6/f to PS-I electron carriers > cytochrome hemoprotein (Cytc6a) (1):
LOC100382419

Identifier: 1.1.3
Parent bin: Photosynthesis > photophosphorylation
Child terms with annotated genes: Photosynthesis > photophosphorylation > Cytb6/f to PS-I electron carriers > plastocyanin copper-protein (PetE) (2); Photosynthesis > photophosphorylation > Cytb6/f to PS-I electron carriers > cytochrome hemoprotein (Cytc6a) (1)
